Regulon: BnaC04g13870D targets
Species: Brassica napus
Database: PlantRegMap
Method: promoter motif matches that lie in conserved elements or pass the FunTFBS conservation filter

Targets with a functional binding site (FunTFBS) (148):
BnaA07g02960D, BnaC08g00040D, BnaA02g06600D, BnaC04g08410D, BnaC04g52900D, BnaC06g08370D, BnaCnng27710D, BnaA10g28130D, BnaC04g43980D, BnaA07g17490D, BnaA06g23270D, BnaA07g33210D, BnaC03g08520D, BnaA09g55160D, BnaA03g02150D, BnaC03g02540D, BnaA02g30100D, BnaA10g02390D, BnaA08g27250D, BNACNNG32520D, BnaAnng15910D, BnaC05g25380D, BnaC07g16470D, BnaA10g09180D, BnaA05g26240D,
BnaA03g55320D, BnaA05g21460D, BnaA04g15790D, BnaC01g43890D, BnaC05g04540D, BnaA03g34880D, BnaA08g30240D, BnaA06g36890D, BnaC05g13850D, BnaA03g52140D, BnaC02g37660D, BnaA02g36970D, BnaA03g24370D, BnaA08g09320D, BnaCnng77160D, BnaA04g01910D, BnaC09g14920D, BnaC07g35930D, BnaC04g49600D, BnaC08g00050D, BnaC04g31120D, BnaA07g01830D, BnaC09g51090D, BnaC05g30720D, BnaA04g25700D,
BnaA02g11760D, BnaCnng18550D, BnaAnng38420D, BnaC04g02370D, BnaC06g21850D, BnaC07g04600D, BnaC03g35950D, BnaC07g22800D, BnaA01g21880D, BnaA06g35960D, BnaC03g47500D, BnaC03g00060D, BNAC04G53490D, BnaC02g41620D, BnaC03g73730D, BnaC04g38770D, BnaA05g29000D, BnaC08g40740D, BnaA06g12110D, BnaC01g05810D, BnaC08g05910D, BnaA05g18600D, BnaC08g08610D, BnaA04g25710D, BnaA01g24080D,
BnaC06g08360D, BnaC06g24180D, BnaA01g04350D, BnaA06g21010D, BnaA03g12200D, BnaAnng04990D, BnaAnng10010D, BnaUnng02430D, BnaA09g37050D, BnaA09g37750D, BnaA10g06220D, BnaA05g09210D, BnaA02g10260D, BnaC06g20900D, BnaAnng19310D, BnaC01g21110D, BnaC02g22330D, BnaC08g16400D, BnaA02g04220D, BnaC02g08920D, BnaA02g01220D, BnaA09g20020D, BnaA09g02020D, BnaA07g07460D, BnaC02g16150D,
BnaA01g23190D, BnaC08g23910D, BnaA08g30720D, BnaCnng18890D, BnaC01g16240D, BnaC04g49610D, BnaCnng45300D, BnaC06g16090D, BnaA01g20190D, BnaC08g34160D, BnaA01g12670D, BnaA10g26620D, BnaC01g10620D, BnaCnng18680D, BnaA02g30110D, BnaA03g03000D, BnaA05g19600D, BnaC05g04550D, BnaA03g30670D, BnaAnng11640D, BnaC01g39680D, BnaA05g18340D, BnaC07g03160D, BnaC08g13250D, BNAA09G32560D,
BnaAnng02130D, BnaA03g12180D, BnaC01g01060D, BnaA05g34680D, BnaAnng33500D, BnaAnng38410D, BnaC02g25780D, BnaC03g64010D, BnaA01g10430D, BnaC03g08510D, BnaA09g37040D, BnaC02g40380D, BnaAnng00120D, BnaCnng51060D, BnaA09g09700D, BnaC02g35040D, BnaA06g04010D, BnaC07g10810D, BnaA09g23660D, BnaC08g11250D, BnaA03g50200D, BnaA01g34360D, BnaA09g13390D
